16S rRNA modification in Ruminococcus albus 7 DSM 20455

Genome GCF_000179635.2 (Clostridia); 10 of 16 orthologous groups present.

- RsmA, 16S rRNA A1518 and A1519 N6-dimethyltransferase RsmA/KsgA/DIM1 (COG0030; EC 2.1.1.182): RUMAL_RS01285 (WP_013497003.1, 286 aa), RUMAL_RS12010 (WP_013498987.1, 250 aa)
- RsmB, 16S rRNA C967 or C1407 C5-methylase, RsmB/RsmF family (COG0144; EC 2.1.1.176): RUMAL_RS09210 (WP_013498475.1, 431 aa)
- RsmD, 16S rRNA G966 N2-methylase RsmD (COG0742; EC 2.1.1.171): RUMAL_RS18880 (WP_013483696.1, 182 aa)
- RsmE, 16S rRNA U1498 N3-methylase RsmE (COG1385; EC 2.1.1.193): RUMAL_RS13345 (WP_013499229.1, 241 aa)
- RsmG, 16S rRNA G527 N7-methylase RsmG (COG0357; EC 2.1.1.170): RUMAL_RS04905 (WP_013497667.1, 236 aa)
- RmsH, 16S rRNA C1402 N4-methylase RsmH (COG0275; EC 2.1.1.199): RUMAL_RS15445 (WP_013499619.1, 311 aa)
- RsmI, 16S rRNA C1402 (ribose-2'-O) methylase RsmI (COG0313; EC 2.1.1.198): RUMAL_RS15735 (WP_028504162.1, 281 aa)
- RimM, 16S rRNA maturation factor RimM (COG0806): RUMAL_RS13995 (WP_013499337.1, 172 aa)
- RsuA, 16S rRNA U516 or 23S rRNA U2605 pseudouridylate synthase RsuA (COG1187; EC 5.4.99.19): RUMAL_RS02425 (WP_013497219.1, 246 aa), RUMAL_RS14220 (WP_013499381.1, 244 aa)
- YbeY, 16S rRNA maturation RNase YbeY (COG0319): RUMAL_RS09310 (WP_013498495.1, 170 aa)
Not found in this genome: RsmC (COG2813), IMP4 (COG2136), Nop10 (COG2260), Tsr3 (COG2042), GAR1 (COG3277), RlmE (COG0293)
